L-kynurenine degradation in Adhaeribacter swui

Class: Amino-acid degradation. Proteins placed by automatic annotation (unreviewed entries).

Sub-pathway: L-alanine and anthranilate from L-kynurenine
Step 1 of 1: kynureninase (EC 3.7.1.3). Genes: kynU (HUW51_01945, A0A7G7G313)
  3-hydroxy-L-kynurenine + H2O = 3-hydroxyanthranilate + L-alanine + H(+) [RHEA:25143]
  L-kynurenine + H2O = anthranilate + L-alanine + H(+) [RHEA:16813]
